L-valine biosynthesis in Antarctobacter albus

Class: Amino-acid biosynthesis. Proteins placed by automatic annotation (unreviewed entries).

Sub-pathway: L-valine from pyruvate
Step 1 of 4: acetolactate synthase (EC 2.2.1.6). Genes: OA50_01263 (A0A0B3RSS4), OA50_01266 (A0A0B3S4Y7)
  2 pyruvate + H(+) = (2S)-2-acetolactate + CO2 [RHEA:25249]
Step 2 of 4: ketol-acid reductoisomerase (NADP(+)) (EC 1.1.1.86); ketol-acid reductoisomerase [NAD(P)(+)] (EC 1.1.1.383). Genes: ilvC (OA50_03658, A0A0B3RUH7)
  (2R)-2,3-dihydroxy-3-methylbutanoate + NADP(+) = (2S)-2-acetolactate + NADPH + H(+) [RHEA:22068]
  (2R,3R)-2,3-dihydroxy-3-methylpentanoate + NADP(+) = (S)-2-ethyl-2-hydroxy-3-oxobutanoate + NADPH + H(+) [RHEA:13493]
Step 3 of 4: dihydroxy-acid dehydratase (EC 4.2.1.9). Genes: ilvD_2 (OA50_04918, A0A0B3RGX2), ilvD_1 (OA50_04112, A0A0B3S3R3)
  (2R)-2,3-dihydroxy-3-methylbutanoate = 3-methyl-2-oxobutanoate + H2O [RHEA:24809]
  (2R,3R)-2,3-dihydroxy-3-methylpentanoate = (S)-3-methyl-2-oxopentanoate + H2O [RHEA:27694]
Step 4 of 4: branched-chain-amino-acid transaminase (EC 2.6.1.42). Genes: ilvE (OA50_00225, A0A0B3SXP3)
  L-isoleucine + 2-oxoglutarate = (S)-3-methyl-2-oxopentanoate + L-glutamate [RHEA:24801]
  L-valine + 2-oxoglutarate = 3-methyl-2-oxobutanoate + L-glutamate [RHEA:24813]
  L-leucine + 2-oxoglutarate = 4-methyl-2-oxopentanoate + L-glutamate [RHEA:18321]
